AGORA2 Lachnospiraceae nov ERR1022272: Pyrimidine catabolism
Organism: Lachnospiraceae nov ERR1022272
8 reactions and 7 genes.
Reactions are grouped by the subsystem they have in other AGORA2 strains.

1. Beta-Ureidopropionase (D-3-Amino-Isobutanoate Forming)
   3-Ureidoisobutyrate + H2O + 2 H+ → D-3-Amino-isobutanoate + CO2 + Ammonium  (cytoplasm)
   Genes: ERR1022272.contigs.RAST.CDS.1463

2. Cytidine Deaminase, EC 3.5.4.5
   Cytidine + H2O + H+ → Ammonium + Uridine  (cytoplasm)
   Genes: ERR1022272.contigs.RAST.CDS.2841

3. Pyrimidine-Nucleoside Phosphorylase (Uracil), EC 2.4.2.2, 2.4.2.3
   phosphate + Uridine ⇌ alpha-D-Ribose 1-phosphate + uracil  (cytoplasm)
   Genes: ERR1022272.contigs.RAST.CDS.2318

4. DCMP Deaminase, EC 3.5.4.12
   dCMP + H2O + H+ ⇌ dUMP + Ammonium  (cytoplasm)
   Genes: ERR1022272.contigs.RAST.CDS.939

5. Deoxycytidine Deaminase, EC 3.5.4.5
   Deoxycytidine + H2O + H+ → Deoxyuridine + Ammonium  (cytoplasm)
   Genes: ERR1022272.contigs.RAST.CDS.2841

6. DUTP Diphosphatase, EC 3.6.1.-, 3.6.1.23, 3.6.1.9
   dUTP + H2O → dUMP + H+ + Diphosphate  (cytoplasm)
   Genes: ERR1022272.contigs.RAST.CDS.749 or ERR1022272.contigs.RAST.CDS.2603

7. P1,P4-Bis(5-nucleosyl)-tetraphosphate nucleotidohydrolase, EC 3.6.1.17
   H2O + P1,P4-Bis(5-uridyl) tetraphosphate; UppppU ⇌ 2 H+ + UMP + UTP  (cytoplasm)
   Genes: ERR1022272.contigs.RAST.CDS.1517

8. B-Ureidopropionase, EC 3.5.1.6
   N-carbamoyl-beta-alaninate + H2O + 2 H+ → beta-alanine + CO2 + Ammonium  (cytoplasm)
   Genes: ERR1022272.contigs.RAST.CDS.1463